1-deoxy-D-xylulose 5-phosphate biosynthesis in Butyrivibrio fibrisolvens

Class: Metabolic intermediate biosynthesis. Proteins placed by automatic annotation (unreviewed entries).

Sub-pathway: 1-deoxy-D-xylulose 5-phosphate from D-glyceraldehyde 3-phosphate and pyruvate
Step 1 of 1: 1-deoxy-D-xylulose-5-phosphate synthase (EC 2.2.1.7). Genes: dxs (CPT75_10595, A0A317G9R9)
  D-glyceraldehyde 3-phosphate + pyruvate + H(+) = 1-deoxy-D-xylulose 5-phosphate + CO2 [RHEA:12605]
